One subsystem of EMBL GEMs Desulforhopalus singaporensis DSM 12130, a genome-scale metabolic model of Desulforhopalus singaporensis DSM 12130: 3 reactions and 4 genes.
The model file names no subsystems; reactions are grouped by the subsystem or pathway that their identifiers have in BiGG, VMH, KEGG or MetaCyc, so a group may be only a fragment of its pathway.

1. Glycine C acetyltransferase  irreversible, EC 2.3.1.37
   L-2-Amino-3-oxobutanoate + CoA => Acetyl-CoA + Glycine  (cytosol)
   Genes: WP_092224817.1

2. L-allo-Threonine Aldolase, EC 4.1.2.5
   L-Allo-threonine => Acetaldehyde + Glycine  (cytosol)
   Genes: WP_092218888.1 or WP_092219272.1 or WP_092219693.1

3. Threonine aldolase, EC 4.1.2.5
   L-Threonine => Acetaldehyde + Glycine  (cytosol)
   Genes: WP_092218888.1 or WP_092219272.1 or WP_092219693.1

Subsystem: Glycine, serine, alanine, and threonine metabolism